Organism: Kingella oralis ATCC 51147
Category: Metabolic
Propagated by homology from PW000936

Reactions among these elements
1. 8 L-Glutamyl-tRNA(Glu) + 8 NADPH => 8 tRNA(Glu) + 8 NADP + 8 (S)-4-amino-5-oxopentanoate; catalysed by  glutamyl-tRNA reductase
2. 5-Aminolevulinic acid => Porphobilinogen + 2 Water; catalysed by Delta-aminolevulinic acid dehydratase
3. Hydroxymethylbilane => Uroporphyrinogen III + Water; catalysed by Uroporphyrinogen-III synthase
4. Uroporphyrinogen III => Coproporphyrinogen III + 4 Carbon dioxide; catalysed by Uroporphyrinogen decarboxylase, uroporphyrinogen decarboxylase
5. Hydroxymethylbilane => Coproporphyrinogen I
6. Hydroxymethylbilane => Uroporphyrinogen I + Water
7. Uroporphyrinogen I => Coproporphyrinogen I + 4 Carbon dioxide; catalysed by Uroporphyrinogen decarboxylase, uroporphyrinogen decarboxylase
8. Protoporphyrin IX + Fe2+ => 2 Hydrogen Ion + ferroheme b; catalysed by ferrochelatase

Proteins
Sodium/glutamate symporter; Serine/threonine transporter sstT; Glutamate--tRNA ligase; Glutamyl-tRNA reductase; Glutamate-1-semialdehyde 2,1-aminomutase; Delta-aminolevulinic acid dehydratase; Porphobilinogen deaminase; Uroporphyrinogen-III synthase; Uroporphyrinogen decarboxylase; 4-hydroxybenzoate octaprenyltransferase; Ribosomal RNA small subunit methyltransferase I; Ferrochelatase

Genes in the diagram
gltS, sstT, gltX, hemA, hemL, hemB, hemC, hemD, hemE, GCWU000324_01579, hemN, ubiA, GCWU000324_00793, rsmI, GCWU000324_03047, hemH, GCWU000324_00745, GCWU000324_00385, GCWU000324_02100

Compounds and other labels in the diagram
(S)-4-amino-5-oxopentanoate; 4Fe-4S; 5'-Deoxyadenosine; 5-Aminolevulinic acid; Adenosine diphosphate; Adenosine monophosphate; Adenosine triphosphate; Ammonium; Carbon dioxide; Coproporphyrinogen I; Coproporphyrinogen III; dipyrromethane; Farnesyl pyrophosphate; ferroheme b; Flavin Mononucleotide; Heme D; Heme O; Hydrogen Ion; Hydrogen peroxide; Hydroxymethylbilane;  L-Glutamate; L-Glutamic acid; L-Glutamyl-tRNA(Glu); L-Methionine; Magnesium; Manganese; Menaquinol 6; menaquinone-8; NAD; NADH; NADP; NADPH; Oxygen; Phosphate; Porphobilinogen; Precorrin-1; Precorrin-2; Precorrin 2; Protein; Protoporphyrin IX; Protoporphyrinogen IX; Pyridoxal 5'-phosphate; Pyrophosphate; S-Adenosylhomocysteine; S-Adenosylmethionine; Siroheme; Sirohydrochlorin; Sodium; tRNA(Glu); Uroporphyrinogen I; Uroporphyrinogen III; Water

Summary
The metabolism of porphyrin begins with with glutamic acid being processed by an ATP-driven glutamyl-tRNA synthetase by interacting with hydrogen ion and tRNA(Glu), resulting in amo, pyrophosphate and L-glutamyl-tRNA(Glu) Glutamic acid. Glutamic acid can be obtained as a result of L-glutamate metabolism pathway, glutamate / aspartate : H+ symporter GltP, glutamate:sodium symporter or a glutamate / aspartate ABC transporter . L-glutamyl-tRNA(Glu) Glutamic acid interacts with a NADPH glutamyl-tRNA reductase resulting in a NADP, a tRNA(Glu) and a (S)-4-amino-5-oxopentanoate. This compound interacts with a glutamate-1-semialdehyde aminotransferase resulting a 5-aminolevulinic acid. This compound interacts with a porphobilinogen synthase resulting in a hydrogen ion, water and porphobilinogen. The latter compound interacts with water resulting in hydroxymethylbilane synthase resulting in ammonium, and hydroxymethylbilane. Hydroxymethylbilane can either be dehydrated to produce uroporphyrinogen I or interact with a uroporphyrinogen III synthase resulting in a water molecule and a uroporphyrinogen III. Uroporphyrinogen I interacts with hydrogen ion through a uroporphyrinogen decarboxylase resulting in a carbon dioxide and a coproporphyrinogen I Uroporphyrinogen III can be metabolized into precorrin by interacting with a S-adenosylmethionine through a siroheme synthase resulting in hydrogen ion, an s-adenosylhomocysteine and a precorrin-1. On the other hand, Uroporphyrinogen III interacts with hydrogen ion through a uroporphyrinogen decarboxylase resulting in a carbon dioxide and a Coproporphyrinogen III. Precorrin-1 reacts with a S-adenosylmethionine through a siroheme synthase resulting in a S-adenosylhomocysteine and a Precorrin-2. The latter compound is processed by a NAD dependent uroporphyrin III C-methyltransferase [multifunctional] resulting in a NADH and a sirohydrochlorin. This compound then interacts with Fe 2+ uroporphyrin III C-methyltransferase [multifunctional] resulting in a hydrogen ion and a siroheme. The siroheme is then processed in sulfur metabolism pathway. Uroporphyrinogen III can be processed in anaerobic or aerobic condition. Anaerobic: Uroporphyrinogen III interacts with an oxygen molecule, a hydrogen ion through a coproporphyrinogen III oxidase resulting in water, carbon dioxide and protoporphyrinogen IX. The latter compound then interacts with an 3 oxygen molecule through a protoporphyrinogen oxidase resulting in 3 hydrogen peroxide and a Protoporphyrin IX Aerobic: Uroporphyrinogen III reacts with S-adenosylmethionine through a coproporphyrinogen III dehydrogenase resulting in carbon dioxide, 5-deoxyadenosine, L-methionine and protoporphyrinogen IX. The latter compound interacts with a meanquinone through a protoporphyrinogen oxidase resulting in protoporphyrin IX. The protoporphyrin IX interacts with Fe 2+ through a ferrochelatase resulting in a hydrogen ion and a ferroheme b. The ferroheme b can either be incorporated into the oxidative phosphorylation as a cofactor of the enzymes involved in that pathway or it can interact with hydrogen peroxide through a catalase HPII resulting in a heme D. Heme D can then be incorporated into the oxidative phosphyrlation pathway as a cofactor of the enzymes involved in that pathway. Ferroheme b can also interact with water and a farnesyl pyrophosphate through a heme O synthase resulting in a release of pyrophosphate and heme O. Heme O is then incorporated into the Oxidative phosphorylation pathway.

Pathway: Porphyrin Metabolism (PW449352)